Multi-process regulation > Rop-GTPase regulatory system > ROP GTPase effector activities > GTPase effector (RIC)
Brassica napus, MapMan bin assignment (PLAZA 5.0)

Identifier: 27.4.5.2
Parent bin: Multi-process regulation > Rop-GTPase regulatory system > ROP GTPase effector activities

Genes assigned to this bin (43):
C02p08390 C09p60680 C05p26080 A07p11880 C03p53140 A01p31610 C09p20210 A10p02490 C07p17820 A08p26350 C04p27780 C08p01170 C03p73720 C05p02300 A08p36920 A03p52910 A10p22710 C07p00610 C08p52190 A04p25760 A01p13070 C07p51360 A09p12890 A09p38560 A09p58920
A09p67850 C01p15760 C04p62990 C07p14030 C09p32970 A09p16640 A01p30700 A09p26010 A09p68100 A07p09060 C08p52540 C08p42240 C09p15280 A02p03580 A07p00300 C01p40450 C03p21920 A03p43240
